L-fucose degradation in Paenibacillus polysaccharolyticus

Class: Carbohydrate degradation. Proteins placed by automatic annotation (unreviewed entries).

Sub-pathway: L-lactaldehyde and glycerone phosphate from L-fucose
Step 1 of 3: L-fucose isomerase (EC 5.3.1.25). Genes: fucI (SAMN05720606_12936, A0A1G5LKT9)
  L-fucose = L-fuculose [RHEA:17233]
